Thiamine metabolism in Barnesiella intestinihominis ERR1203957
Subsystem of AGORA2 Barnesiella intestinihominis ERR1203957, a genome-scale metabolic model of Barnesiella intestinihominis ERR1203957, version 2.01. It holds 7 reactions and 7 genes.

reaction | equation | compartment | EC | gene rule | PMID
4-amino-5-hydroxymethyl-2-methylpyrimidine synthetase | 5-amino-1-(5-phospho-D-ribosyl)imidazole + H2O -> 4-Amino-5-hydroxymethyl-2-methylpyrimidine + glycolaldehyde + 0.5 O2 + phosphate | cytosol | - | ERR1203957.contigs.RAST.CDS.1939 | -
hydroxymethylpyrimidine kinase (ATP) | 4-Amino-5-hydroxymethyl-2-methylpyrimidine + ATP -> 4-Amino-2-methyl-5-phosphomethylpyrimidine + ADP + H+ | cytosol | 2.7.1.49 | ERR1203957.contigs.RAST.CDS.1934 | -
phosphomethylpyrimidine kinase | 4-Amino-2-methyl-5-phosphomethylpyrimidine + ATP -> 2-Methyl-4-amino-5-hydroxymethylpyrimidine diphosphate + ADP | cytosol | 2.7.4.7 | ERR1203957.contigs.RAST.CDS.1934 | -
thiamine-phosphate diphosphorylase | 2-Methyl-4-amino-5-hydroxymethylpyrimidine diphosphate + 4-Methyl-5-(2-phosphoethyl)-thiazole + H+ -> Diphosphate + Thiamin monophosphate | cytosol | 2.5.1.3 | ERR1203957.contigs.RAST.CDS.1937 | -
thiamine-phosphate kinase | ATP + Thiamin monophosphate -> ADP + Thiamine diphosphate | cytosol | 2.7.4.16 | ERR1203957.contigs.RAST.CDS.2738 | -
4-amino-2-methyl-5-phosphomethylpyrimidine synthetase | 5-amino-1-(5-phospho-D-ribosyl)imidazole + H2O + NAD+ -> 4-Amino-2-methyl-5-phosphomethylpyrimidine + 2 Formate + 3 H+ + NADH | cytosol | - | - | -
thiazole phosphate synthesis | ATP + L-cysteine + 1-deoxy-D-xylulose 5-phosphate + L-tyrosine -> 4-Hydroxy-benzyl alcohol + 4-Methyl-5-(2-phosphoethyl)-thiazole + L-alanine + AMP + CO2 + H2O + H+ + Diphosphate | cytosol | - | unknown genes and (ERR1203957.contigs.RAST.CDS.1941 or ERR1203957.contigs.RAST.CDS.2551) and unknown genes and ERR1203957.contigs.RAST.CDS.1938 | -